Organism: Thiolapillus brandeum. Proteins placed by automatic annotation (unreviewed entries).

Sub-pathway: UDP-N-acetyl-alpha-D-glucosamine from N-acetyl-alpha-D-glucosamine 1-phosphate
Step 1 of 1: UDP-N-acetylglucosamine diphosphorylase (EC 2.7.7.23); glucosamine-1-phosphate N-acetyltransferase (EC 2.3.1.157). Genes: glmU (TBH_C0233, A0A7U6JFT0)
  N-acetyl-alpha-D-glucosamine 1-phosphate + UTP + H(+) = UDP-N-acetyl-alpha-D-glucosamine + diphosphate [RHEA:13509]
  alpha-D-glucosamine 1-phosphate + acetyl-CoA = N-acetyl-alpha-D-glucosamine 1-phosphate + CoA + H(+) [RHEA:13725]

Pathway: UDP-N-acetyl-alpha-D-glucosamine biosynthesis (nucleotide-sugar biosynthesis) in Thiolapillus brandeum.
